# Terpenoid backbone biosynthesis - Crotalus tigris (Tiger rattlesnake)
KEGG pathway ctig00900
Organism: Crotalus tigris (Tiger rattlesnake) (Eukaryotes > Animals > Reptiles > Squamata)
Derived from the reference map by orthology, which does not show that the pathway is active here.
Class: Metabolism > Metabolism of terpenoids and polyketides

Terpenoids, also known as isoprenoids, are a large class of natural products consisting of isoprene (C5) units. There are two biosynthetic pathways, the mevalonate pathway and the non-mevalonate pathway or the MEP/DOXP pathway, for the terpenoid building blocks: isopentenyl diphosphate (IPP) and dimethylallyl diphosphate (DMAPP). The action of prenyltransferases then generates higher-order building blocks: geranyl diphosphate (GPP), farsenyl diphosphate (FPP), and geranylgeranyl diphosphate (GGPP), which are the precursors of monoterpenoids (C10), sesquiterpenoids (C15), and diterpenoids (C20), respectively. Condensation of these building blocks gives rise to the precursors of sterols (C30) and carotenoids (C40). The MEP/DOXP pathway is absent in higher animals and fungi, but in green plants the MEP/DOXP and mevalonate pathways co-exist in separate cellular compartments. The MEP/DOXP pathway, operating in the plastids, is responsible for the formation of essential oil monoterpenes and linalyl acetate, some sesquiterpenes, diterpenes, and carotenoids and phytol. The mevalonate pathway, operating in the cytosol, gives rise to triterpenes, sterols, and most sesquiterpenes.

C5 isoprenoid biosynthesis, mevalonate pathway (module M00095, complete in this genome)
Step 1: Acetyl-CoA <=> Acetoacetyl-CoA. 2 Acetyl-CoA <=> CoA + Acetoacetyl-CoA (R00238, EC 2.3.1.9). Catalysed by acetyl-CoA C-acetyltransferase: ACAT1 (120298523), 120314791, 120314792, 120314808.
Step 2: Acetoacetyl-CoA + Acetyl-CoA => (S)-3-Hydroxy-3-methylglutaryl-CoA. (S)-3-Hydroxy-3-methylglutaryl-CoA + CoA <=> Acetyl-CoA + H2O + Acetoacetyl-CoA (R01978, EC 2.3.3.10). Catalysed by hydroxymethylglutaryl-CoA synthase: HMGCS2 (120300207), HMGCS1 (120318574).
Step 3: (S)-3-Hydroxy-3-methylglutaryl-CoA => (R)-Mevalonate. (R)-Mevalonate + CoA + 2 NADP+ <=> (S)-3-Hydroxy-3-methylglutaryl-CoA + 2 NADPH + 2 H+ (R02082, EC 1.1.1.34). Catalysed by hydroxymethylglutaryl-CoA reductase (NADPH): HMGCR (120317399).
Step 4: (R)-Mevalonate => (R)-5-Phosphomevalonate. ATP + (R)-Mevalonate <=> ADP + (R)-5-Phosphomevalonate (R02245, EC 2.7.1.36). Catalysed by mevalonate kinase: MVK (120316790).
Step 5: (R)-5-Phosphomevalonate => (R)-5-Diphosphomevalonate. ATP + (R)-5-Phosphomevalonate <=> ADP + (R)-5-Diphosphomevalonate (R03245, EC 2.7.4.2). Catalysed by phosphomevalonate kinase: PMVK (120317125).
Step 6: (R)-5-Diphosphomevalonate => Isopentenyl diphosphate. ATP + (R)-5-Diphosphomevalonate <=> ADP + Orthophosphate + Isopentenyl diphosphate + CO2 (R01121, EC 4.1.1.33). Catalysed by diphosphomevalonate decarboxylase: MVD (120302490).
Step 7: Isopentenyl diphosphate <=> Dimethylallyl diphosphate (R01123, EC 5.3.3.2). Catalysed by isopentenyl-diphosphate Delta-isomerase: 120312160.

C10-C20 isoprenoid biosynthesis, non-plant eukaryotes (module M00367, complete in this genome)
Step 1: Dimethylallyl diphosphate + Isopentenyl diphosphate => Geranyl diphosphate. Dimethylallyl diphosphate + Isopentenyl diphosphate <=> Diphosphate + Geranyl diphosphate (R01658, EC 2.5.1.1). Catalysed by farnesyl diphosphate synthase: FDPS (120317062); geranylgeranyl diphosphate synthase, type III: GGPS1 (120312355).
Step 2: Geranyl diphosphate + Isopentenyl diphosphate => trans,trans-Farnesyl diphosphate. Geranyl diphosphate + Isopentenyl diphosphate <=> Diphosphate + trans,trans-Farnesyl diphosphate (R02003, EC 2.5.1.10). Catalysed by farnesyl diphosphate synthase: FDPS; geranylgeranyl diphosphate synthase, type III: GGPS1.
Step 3: trans,trans-Farnesyl diphosphate + Isopentenyl diphosphate => Geranylgeranyl diphosphate. trans,trans-Farnesyl diphosphate + Isopentenyl diphosphate <=> Diphosphate + Geranylgeranyl diphosphate (R02061, EC 2.5.1.29). Catalysed by geranylgeranyl diphosphate synthase, type III: GGPS1.

Further reactions
- Isopentenyl phosphate => Isopentenyl diphosphate. ATP + Isopentenyl phosphate <=> ADP + Isopentenyl diphosphate (R10093, EC 2.7.4.26). Catalysed by isopentenyl phosphate kinase: 120301787.
- trans,trans-Farnesyl diphosphate => ditrans,polycis-Polyprenyl diphosphate. trans,trans-Farnesyl diphosphate + n Isopentenyl diphosphate <=> ditrans,polycis-Polyprenyl diphosphate + n Diphosphate (R05556, EC 2.5.1.87). Catalysed by ditrans,polycis-polyprenyl diphosphate synthase: DHDDS (120304078); dehydrodolichyl diphosphate syntase complex subunit NUS1: NUS1 (120313506).
- trans,trans-Farnesyl diphosphate => all-trans-Decaprenyl diphosphate. trans,trans-Farnesyl diphosphate + 7 Isopentenyl diphosphate <=> all-trans-Decaprenyl diphosphate + 7 Diphosphate (R09249, EC 2.5.1.91). Catalysed by decaprenyl-diphosphate synthase subunit 1: PDSS1 (120314499); decaprenyl-diphosphate synthase subunit 2: PDSS2 (120311525).
- trans,trans-Farnesyl diphosphate => S-Farnesyl protein. trans,trans-Farnesyl diphosphate + Protein-cysteine <=> S-Farnesyl protein + Diphosphate (R09844, EC 2.5.1.58). Catalysed by protein farnesyltransferase subunit beta: 120312959; protein farnesyltransferase/geranylgeranyltransferase type-1 subunit alpha: FNTA (120311466).
- S-Farnesyl protein => Protein C-terminal S-farnesyl-L-cysteine. S-Farnesyl protein + H2O <=> Protein C-terminal S-farnesyl-L-cysteine + Peptide (R09845, EC 3.4.24.84). Catalysed by STE24 endopeptidase: ZMPSTE24 (120300148); intramembrane prenyl-peptidase: RCE1 (120318529).
- Protein C-terminal S-farnesyl-L-cysteine => Protein C-terminal S-farnesyl-L-cysteine methyl ester. S-Adenosyl-L-methionine + Protein C-terminal S-farnesyl-L-cysteine <=> S-Adenosyl-L-homocysteine + Protein C-terminal S-farnesyl-L-cysteine methyl ester (R04496, EC 2.1.1.100). Catalysed by protein-S-isoprenylcysteine O-methyltransferase: ICMT (120318978).
- Farnesylcysteine => 2-trans,6-trans-Farnesal. Farnesylcysteine + Oxygen + H2O <=> 2-trans,6-trans-Farnesal + L-Cysteine + Hydrogen peroxide (R09562, EC 1.8.3.5, 1.8.3.6). Catalysed by prenylcysteine oxidase / farnesylcysteine lyase: PCYOX1 (120299370), PCYOX1L (120312200).

Modules complete in this genome
- C10-C20 isoprenoid biosynthesis, non-plant eukaryotes (M00367)
- C5 isoprenoid biosynthesis, mevalonate pathway (M00095)
